A KEGG organism pathway
Organism: Panicum hallii (Hall's panicgrass) (Eukaryotes > Plants > Monocots > Grass family)
Projected from a reference pathway through KEGG orthologs, so not all of it need apply to this organism.

[Reaction sequence 1 (genes listed for only part of it)]
1) Keratan sulfate => (Gal)2 (GlcNAc)2 (S)3. Reaction R07805. No gene is listed for this step.
2) (Gal)2 (GlcNAc)2 (S)3 => (Gal)2 (GlcNAc)2 (S)2. Reaction R07806. No gene is listed for this step.
3) (Gal)2 (GlcNAc)2 (S)2 => (Gal)1 (GlcNAc)2 (S)2. G01977 + H2O <=> G13073 + D-Galactose (R07807, EC 3.2.1.23). Catalysed by beta-galactosidase: 112884453.
4) (Gal)1 (GlcNAc)2 (S)2 => (Gal)1 (GlcNAc)2 (S)1. Reaction R07808. No gene is listed for this step.
5) (Gal)1 (GlcNAc)2 (S)1 => (Gal)1 (GlcNAc)1 (S)1. G13074 + H2O <=> G01391 + N-Acetyl-D-glucosamine (R07809, EC 3.2.1.52). Catalysed by hexosaminidase: 112873998, 112882894, 112885080, 112887679, 112895115.
Alternative to steps 4-5: (Gal)1 (GlcNAc)2 (S)2 => (Gal)1 (GlcNAc)1 (S)1. G13073 + H2O <=> G01391 + N-Acetyl-D-glucosamine 6-sulfate (R07810, EC 3.2.1.52). Catalysed by hexosaminidase: 112873998, 112882894, 112885080, 112887679, 112895115.

[Further reactions]
Heparan sulfate <=> (GlcA)2 (GlcN)1 (GlcNAc)1 (LIdoA)1 (S)4. Heparan sulfate + H2O <=> Heparan sulfate + G13034 (R07811, EC 3.2.1.166). Catalysed by heparanase: 112874533, 112879016, 112884792, 112891166.
(GlcA)2 (GlcNAc)2 (S)2 => (GlcA)2 (GlcNAc)1 (S)2. G13038 + H2O <=> G13039 + N-Acetyl-D-glucosamine (R07816, EC 3.2.1.50). Catalysed by alpha-N-acetylglucosaminidase: 112874833, 112898743.

The pathway described above: Glycosaminoglycan degradation - Panicum hallii (Hall's panicgrass)
KEGG pathway phai00531
Class: Metabolism > Glycan biosynthesis and metabolism
